A KEGG organism pathway
Organism: Pempheris klunzingeri (Eukaryotes > Animals > Fishes > other Teleostei)
Genes are placed on KEGG's reference pathway by orthology. The organism may not use every step.
Only part of this genome's gene assignments is listed here.

[Genes]
* cdk7 (139203407): cyclin-dependent kinase 7 [K02202; EC 2.7.11.22, 2.7.11.23]
* 139225500: cyclin-dependent kinase 7 [K02202; EC 2.7.11.22, 2.7.11.23]
* tbpl2 (139212149): transcription initiation factor TFIID TATA-box-binding protein [K03120]
* tbpl1 (139218030): transcription initiation factor TFIID TATA-box-binding protein [K03120]
* tbp (139218800): transcription initiation factor TFIID TATA-box-binding protein [K03120]
* gtf2a2 (139204090): transcription initiation factor TFIIA small subunit [K03123]
* gtf2b (139213781): transcription initiation factor TFIIB [K03124]
* taf12 (139205428): transcription initiation factor TFIID subunit 12 [K03126]
* taf13 (139209475): transcription initiation factor TFIID subunit 13 [K03127]
* taf2 (139205534): transcription initiation factor TFIID subunit 2 [K03128]
* taf5 (139198729): transcription initiation factor TFIID subunit 5 [K03130]
* taf5l (139198795): transcription initiation factor TFIID subunit 5 [K03130]
* taf11 (139209572): transcription initiation factor TFIID subunit 11 [K03135]
* gtf2e1 (139208340): transcription initiation factor TFIIE subunit alpha [K03136]
* gtf2e2 (139198766): transcription initiation factor TFIIE subunit beta [K03137]
* gtf2f1 (139216493): transcription initiation factor TFIIF subunit alpha [K03138]
* 139208336: transcription initiation factor TFIIF subunit beta [K03139; EC 5.6.2.-]
* gtf2f2a (139223290): transcription initiation factor TFIIF subunit beta [K03139; EC 5.6.2.-]
* gtf2h1 (139201385): transcription initiation factor TFIIH subunit 1 [K03141]
* gtf2h2 (139203816): transcription initiation factor TFIIH subunit 2 [K03142]
* gtf2h4 (139215411): transcription initiation factor TFIIH subunit 4 [K03144]
* ercc3 (139205553): DNA excision repair protein ERCC-3 [K10843; EC 5.6.2.4]
* ercc2 (139199954): DNA excision repair protein ERCC-2 [K10844; EC 5.6.2.3]
* gtf2h5 (139218118): TFIIH basal transcription factor complex TTD-A subunit [K10845]
* taf8 (139209790): transcription initiation factor TFIID subunit 8 [K14649]
* taf3 (139201645): transcription initiation factor TFIID subunit 3 [K14650]

This pathway is Basal transcription factors - Pempheris klunzingeri.
KEGG pathway pklu03022
Class: Genetic Information Processing > Transcription
